EMBL GEMs Spiroplasma eriocheiris DSM 21848: Nucleotide Salvage Pathway
Organism: Spiroplasma eriocheiris DSM 21848
51 reactions and 26 genes.
The model file names no subsystems; reactions are grouped by the subsystem or pathway that their identifiers have in BiGG, VMH, KEGG or MetaCyc, so a group may be only a fragment of its pathway.

- AMP + ATP <=> 2 ADP in the cytosol. Adenylate kinase (EC 2.7.4.3), encoded by WP_047791156.1.
- AMP + GTP <=> ADP + GDP in the cytosol. Adentylate kinase (GTP) (EC 2.7.4.4), encoded by WP_047791156.1.
- Adenosine + ATP => ADP + AMP + H+ in the cytosol. Adenosine kinase (EC 2.7.1.74), encoded by WP_047791156.1 or WP_047791290.1.
- ATP + H+ + H2O => ITP + Ammonium in the cytosol. ATP amine hydrolysis (spontaneous) (EC 3.5.4.18), spontaneous (no gene).
- AMP + ITP <=> ADP + IDP in the cytosol. Adentylate kinase (ITP), encoded by WP_047791156.1.
- H2O + ITP => H+ + IDP + Phosphate in the cytosol. Nucleoside-triphosphatase (ITP) (EC 3.6.1.5), encoded by WP_047791757.1.
- H2O + ITP => H+ + IMP + Diphosphate in the cytosol. Nucleoside triphosphate pyrophosphorylase (itp) (EC 3.6.1.8), encoded by WP_047791494.1.
- Cytosine + H+ + H2O => Ammonium + Uracil in the cytosol. Cytosine deaminase (EC 3.5.4.1), encoded by WP_047791964.1.
- Deoxyuridine + Phosphate <=> 2-Deoxy-D-ribose 1-phosphate + Uracil in the cytosol. Deoxyuridine phosphorylase (EC 2.4.2.4), encoded by WP_047791173.1 or WP_047791287.1.
- Deoxyadenosine + Phosphate <=> 2-Deoxy-D-ribose 1-phosphate + Adenine in the cytosol. Purine-nucleoside phosphorylase (Deoxyadenosine) (EC 2.4.2.1), encoded by WP_047791173.1.
- Phosphate + Thymidine <=> 2-Deoxy-D-ribose 1-phosphate + Thymine in the cytosol. Thymidine phosphorylase (EC 2.4.2.4), encoded by WP_047791287.1.
- Adenine + 5-Phospho-alpha-D-ribose 1-diphosphate => AMP + Diphosphate in the cytosol. Adenine phosphoribosyltransferase (EC 2.4.2.8), encoded by WP_047791329.1.
- Adenosine + Phosphate <=> Adenine + Alpha-D-Ribose 1-phosphate in the cytosol. Purine-nucleoside phosphorylase (Adenosine) (EC 2.4.2.1), encoded by WP_047791173.1.
- Phosphate + Uridine <=> Alpha-D-Ribose 1-phosphate + Uracil in the cytosol. Pyrimidine-nucleoside phosphorylase (uracil) (EC 2.4.2.3), encoded by WP_047791287.1.
- 5-Phospho-alpha-D-ribose 1-diphosphate + Uracil => Diphosphate + UMP in the cytosol. Uracil phosphoribosyltransferase (EC 2.4.2.9), encoded by WP_047790989.1.
- ATP + UMP <=> ADP + UDP in the cytosol. UMP kinase (EC 2.7.4.4), encoded by WP_047791204.1 or WP_047791636.1.
- Cytidine + H+ + H2O => Ammonium + Uridine in the cytosol. Cytidine deaminase (EC 3.5.4.5), encoded by WP_047791579.1.
- ATP + Uridine => ADP + H+ + UMP in the cytosol. Uridine kinase  ATPUridine (EC 2.7.1.48), encoded by WP_047791472.1.
- GTP + Uridine => GDP + H+ + UMP in the cytosol. Uridine kinase (GTP:Uridine) (EC 2.7.1.48), encoded by WP_047791472.1.
- ATP + Cytidine => ADP + CMP + H+ in the cytosol. ATP:cytidine 5'-phosphotransferase (EC 2.7.1.48), encoded by WP_047791472.1.
- Cytidine + GTP => CMP + GDP + H+ in the cytosol. Cytidine kinase (GTP) (EC 2.7.1.48), encoded by WP_047791472.1.
- ATP + CMP <=> ADP + CDP in the cytosol. Cytidylate kinase (CMP) (EC 2.7.4.25), encoded by WP_047791204.1.
- CDP + Reduced thioredoxin => DCDP + H2O + Oxidized thioredoxin in the cytosol. Ribonucleoside-diphosphate reductase (CDP) (EC 1.17.4.1), encoded by WP_047791054.1 or WP_047791215.1 or (WP_047791557.1 and WP_073797478.1).
- ATP + DCMP <=> ADP + DCDP in the cytosol. Cytidylate kinase (dCMP) (EC 2.7.4.25), encoded by WP_047791204.1.
- ATP + DAMP <=> ADP + DADP in the cytosol. Deoxyadenylate kinase (EC 2.7.4.3), encoded by WP_047791156.1.
- ATP + DGMP <=> ADP + DGDP in the cytosol. Deoxyguanylate kinase (dGMP:ATP) (EC 2.7.4.8), encoded by WP_047791704.1 or WP_079450803.1.
- ATP + DGDP <=> ADP + DGTP in the cytosol. Nucleoside-diphosphate kinase (ATP:dGDP) (EC 2.7.4.6), no gene assigned.
- ATP + Deoxyuridine => ADP + DUMP + H+ in the cytosol. Deoxyuridine kinase (ATP:Deoxyuridine) (EC 2.7.1.21), encoded by WP_047790952.1.
- DUMP + 5,10-Methylenetetrahydrofolate => 7,8-Dihydrofolate + DTMP in the cytosol. Thymidylate synthase (EC 2.1.1.45), encoded by WP_047791284.1.
- ATP + DTMP <=> ADP + DTDP in the cytosol. DTMP kinase (EC 2.7.4.9), encoded by WP_047790903.1.
- ATP + DTDP <=> ADP + DTTP in the cytosol. Nucleoside-diphosphate kinase (ATP:dTDP) (EC 2.7.4.6), no gene assigned.
- ATP + DUMP <=> ADP + DUDP in the cytosol. Uridylate kinase (dUMP) (EC 2.7.4.9), encoded by WP_047790903.1 or WP_047791204.1 or WP_047791636.1.
- ATP + DUDP <=> ADP + DUTP in the cytosol. Nucleoside-diphosphate kinase (ATP:dUDP) (EC 2.7.4.6), no gene assigned.
- GTP + H+ + H2O => Ammonium + XTP in the cytosol. GTP amine hydrolysis (spontaneous), spontaneous (no gene).
- H2O + XTP => H+ + Diphosphate + Xanthosine 5'-phosphate in the cytosol. Nucleoside triphosphate pyrophosphorylase (xtp) (EC 3.6.1.66), encoded by WP_047791494.1.
- Guanine + 5-Phospho-alpha-D-ribose 1-diphosphate => GMP + Diphosphate in the cytosol. Guanine phosphoribosyltransferase (EC 2.4.2.8), encoded by WP_047791329.1 or WP_047791725.1.
- ATP + GMP <=> ADP + GDP in the cytosol. Guanylate kinase (GMP:ATP) (EC 2.7.4.8), encoded by WP_047791704.1 or WP_079450803.1.
- Hypoxanthine + 5-Phospho-alpha-D-ribose 1-diphosphate => IMP + Diphosphate in the cytosol. Hypoxanthine phosphoribosyltransferase (Hypoxanthine) (EC 2.4.2.8), encoded by WP_047791725.1 or WP_047791781.1.
- ATP + UDP <=> ADP + UTP in the cytosol. Nucleoside-diphosphate kinase (ATP:UDP) (EC 2.7.4.6), no gene assigned.
- Reduced thioredoxin + UTP => DUTP + H2O + Oxidized thioredoxin in the cytosol. Ribonucleoside triphosphate reductase  UTP (EC 1.17.4.2), encoded by WP_047791054.1 or WP_053040798.1.
- ATP + H+ + Nicotinate D-ribonucleotide <=> Deamino-NAD+ + Diphosphate in the cytosol. Nicotinate-nucleotide adenylyltransferase (EC 2.7.7.18), encoded by WP_047791348.1.
- DAMP + H2O => Deoxyadenosine + Phosphate in the cytosol. 5'-nucleotidase (dAMP) (EC 3.1.3.89), no gene assigned.
- GTP + H2O => GDP + H+ + Phosphate in the cytosol. Nucleoside-triphosphatase (GTP) (EC 3.6.5.6), encoded by WP_047791757.1.
- CTP + H2O => CDP + H+ + Phosphate in the cytosol. Nucleoside-triphosphatase (CTP) (EC 3.6.1.5), encoded by WP_047791757.1.
- ADP + Reduced thioredoxin => DADP + H2O + Oxidized thioredoxin in the cytosol. Ribonucleoside-diphosphate reductase (ADP) (EC 1.17.4.1), encoded by WP_047791054.1 or WP_047791215.1.
- GDP + Reduced thioredoxin => DGDP + H2O + Oxidized thioredoxin in the cytosol. Ribonucleoside-diphosphate reductase (GDP) (EC 1.17.4.1), encoded by WP_047791054.1 or WP_047791215.1 or (WP_047791557.1 and WP_073797478.1).
- Reduced thioredoxin + UDP => DUDP + H2O + Oxidized thioredoxin in the cytosol. Ribonucleoside-diphosphate reductase (UDP) (EC 1.17.4.1), encoded by WP_047791054.1 or WP_047791215.1.
- ATP + Reduced thioredoxin => DATP + H2O + Oxidized thioredoxin in the cytosol. Ribonucleoside triphosphate reductase  ATP (EC 1.17.4.2), encoded by WP_047791054.1 or WP_053040798.1.
- GTP + Reduced thioredoxin => DGTP + H2O + Oxidized thioredoxin in the cytosol. Ribonucleoside triphosphate reductase  GTP (EC 1.17.4.2), encoded by WP_047791054.1 or WP_053040798.1.
- CTP + Reduced thioredoxin => DCTP + H2O + Oxidized thioredoxin in the cytosol. Ribonucleoside triphosphate reductase  CTP (EC 1.17.4.2), encoded by WP_047791054.1 or WP_053040798.1.
- ATP + Thymidine => ADP + DTMP + H+ in the cytosol. Thymidine kinase (ATP:thymidine) (EC 2.7.1.21), encoded by WP_047790952.1.

Genes: WP_047791156.1, WP_047791290.1, WP_047791329.1, WP_047791964.1, WP_047791579.1, WP_047791472.1, WP_047791204.1, WP_047791704.1, WP_079450803.1, WP_047790903.1, WP_047790952.1, WP_047791173.1, WP_047791287.1, WP_047791725.1, WP_047791781.1, WP_047791348.1, WP_047791757.1, WP_047791494.1, WP_047791054.1, WP_047791215.1, WP_047791557.1, WP_073797478.1, WP_053040798.1, WP_047791284.1, WP_047791636.1, WP_047790989.1